Organism: Jeotgalibacillus campisalis. Proteins placed by automatic annotation (unreviewed entries).

Sub-pathway: 5-phospho-alpha-D-ribose 1-diphosphate from D-ribose 5-phosphate (route I)
Step 1 of 1: ribose-phosphate diphosphokinase (EC 2.7.6.1). Genes: prs (KR50_05830, A0A0C2RQC5)
  D-ribose 5-phosphate + ATP = 5-phospho-alpha-D-ribose 1-diphosphate + AMP + H(+) [RHEA:15609]

Not placed at a step:
Member: phosphopentomutase (EC 5.4.2.7). Genes: deoB (KR50_22910, A0A0C2S283)
  alpha-D-ribose 1-phosphate = D-ribose 5-phosphate [RHEA:18793]
  2-deoxy-alpha-D-ribose 1-phosphate = 2-deoxy-D-ribose 5-phosphate [RHEA:27658]

Pathway: 5-phospho-alpha-D-ribose 1-diphosphate biosynthesis (metabolic intermediate biosynthesis) in Jeotgalibacillus campisalis.
